Organism: Nannochloropsis salina CCMP1776. Proteins placed by automatic annotation (unreviewed entries).

Sub-pathway: L-ornithine and urea from L-arginine
Step 1 of 1: arginase (EC 3.5.3.1). Genes: NSK_007303 (A0A4D9CQB1)
  L-arginine + H2O = urea + L-ornithine [RHEA:20569]

Pathway: urea cycle (nitrogen metabolism) in Nannochloropsis salina CCMP1776.
